L-cysteine biosynthesis in Fusarium langsethiae

Class: Amino-acid biosynthesis. Proteins placed by automatic annotation (unreviewed entries).

Sub-pathway: L-cysteine from L-homocysteine and L-serine
Step 1 of 2: cystathionine beta-synthase (EC 4.2.1.22). Genes: FLAG1_01072 (A0A0N0V8E9)
  L-homocysteine + L-serine = L,L-cystathionine + H2O [RHEA:10112]
